L-lysine biosynthesis via DAP pathway in Rugamonas brunnea

Class: Amino-acid biosynthesis. Proteins placed by automatic annotation (unreviewed entries).

Sub-pathway: (S)-tetrahydrodipicolinate from L-aspartate
Step 1 of 4: aspartate kinase (EC 2.7.2.4). Genes: H3H37_01805 (A0A7W2IAD7)
  L-aspartate + ATP = 4-phospho-L-aspartate + ADP [RHEA:23776]
Step 2 of 4: aspartate-semialdehyde dehydrogenase (EC 1.2.1.11). Genes: asd (H3H37_22810, A0A7W2EWG7)
  L-aspartate 4-semialdehyde + phosphate + NADP(+) = 4-phospho-L-aspartate + NADPH + H(+) [RHEA:24284]
Step 3 of 4: 4-hydroxy-tetrahydrodipicolinate synthase (EC 4.3.3.7). Genes: dapA (H3H37_21545, A0A7W2EW23)
  L-aspartate 4-semialdehyde + pyruvate = (2S,4S)-4-hydroxy-2,3,4,5-tetrahydrodipicolinate + H2O + H(+) [RHEA:34171]
Step 4 of 4: 4-hydroxy-tetrahydrodipicolinate reductase (EC 1.17.1.8). Genes: dapB (H3H37_19625, A0A7W2EVD2)
  (S)-2,3,4,5-tetrahydrodipicolinate + NAD(+) + H2O = (2S,4S)-4-hydroxy-2,3,4,5-tetrahydrodipicolinate + NADH + H(+) [RHEA:35323]
  (S)-2,3,4,5-tetrahydrodipicolinate + NADP(+) + H2O = (2S,4S)-4-hydroxy-2,3,4,5-tetrahydrodipicolinate + NADPH + H(+) [RHEA:35331]

Sub-pathway: LL-2,6-diaminopimelate from (S)-tetrahydrodipicolinate (succinylase route)
Step 1 of 3: 2,3,4,5-tetrahydropyridine-2,6-dicarboxylate N-succinyltransferase (EC 2.3.1.117). Genes: dapD (H3H37_12410, A0A7W2IBT7)
  (S)-2,3,4,5-tetrahydrodipicolinate + succinyl-CoA + H2O = (S)-2-succinylamino-6-oxoheptanedioate + CoA [RHEA:17325]
Step 3 of 3: succinyl-diaminopimelate desuccinylase (EC 3.5.1.18). Genes: dapE (H3H37_12380, A0A7W2ESS2)
  N-succinyl-(2S,6S)-2,6-diaminopimelate + H2O = (2S,6S)-2,6-diaminopimelate + succinate [RHEA:22608]

Sub-pathway: DL-2,6-diaminopimelate from LL-2,6-diaminopimelate
Step 1 of 1: diaminopimelate epimerase (EC 5.1.1.7). Genes: dapF (H3H37_09300, A0A7W2ERH4)
  (2S,6S)-2,6-diaminopimelate = meso-2,6-diaminopimelate [RHEA:15393]

Sub-pathway: L-lysine from DL-2,6-diaminopimelate
Step 1 of 1: diaminopimelate decarboxylase (EC 4.1.1.20). Genes: lysA (H3H37_09910, A0A7W2ERN9)
  meso-2,6-diaminopimelate + H(+) = L-lysine + CO2 [RHEA:15101]
